Organism: Alterirhizorhabdus solaris. Proteins placed by automatic annotation (unreviewed entries).

Sub-pathway: L-serine from 3-phospho-D-glycerate
Step 1 of 3: phosphoglycerate dehydrogenase (EC 1.1.1.95). Genes: FOY91_16990 (A0A558QW28)
  (2R)-3-phosphoglycerate + NAD(+) = 3-phosphooxypyruvate + NADH + H(+) [RHEA:12641]
Step 2 of 3: phosphoserine transaminase (EC 2.6.1.52). Genes: FOY91_16985 (A0A558QWA7)
  O-phospho-L-serine + 2-oxoglutarate = 3-phosphooxypyruvate + L-glutamate [RHEA:14329]
Step 3 of 3: phosphoserine phosphatase (EC 3.1.3.3). Genes: serB (FOY91_17110, A0A558QW08)
  O-phospho-D-serine + H2O = D-serine + phosphate [RHEA:24873]
  O-phospho-L-serine + H2O = L-serine + phosphate [RHEA:21208]

Pathway: L-serine biosynthesis (amino-acid biosynthesis) in Alterirhizorhabdus solaris.
